L-tryptophan degradation via kynurenine pathway in Nitrospirillum amazonense

Class: Amino-acid degradation. Proteins placed by automatic annotation (unreviewed entries).

Sub-pathway: L-kynurenine from L-tryptophan
Step 1 of 2: tryptophan 2,3-dioxygenase (EC 1.13.11.11). Genes: kynA (FBZ88_12032, A0A560FH58), kynA (FBZ90_12729, A0A560GJI3)
  L-tryptophan + O2 = N-formyl-L-kynurenine [RHEA:24536]
Step 2 of 2: arylformamidase (EC 3.5.1.9). Genes: kynB (FBZ88_12033, A0A560FH61), kynB (FBZ90_102477, A0A560HGE6)
  N-formyl-L-kynurenine + H2O = L-kynurenine + formate + H(+) [RHEA:13009]
